L-histidine degradation into L-glutamate in Microbacterium testaceum

Class: Amino-acid degradation. Proteins placed by automatic annotation (unreviewed entries).

Sub-pathway: N-formimidoyl-L-glutamate from L-histidine
Step 1 of 3: histidine ammonia-lyase (EC 4.3.1.3). Genes: hutH (DC432_14145, A0A2T7VZR7), hutH (MTE01_09670, A0A4Y3QIN2)
  L-histidine = trans-urocanate + NH4(+) [RHEA:21232]
Step 2 of 3: urocanate hydratase (EC 4.2.1.49). Genes: hutU (DC432_14140, A0A2T7W1M6), hutU (MTE01_27320, A0A4Y3QPV7)
  4-imidazolone-5-propanoate = trans-urocanate + H2O [RHEA:13101]
Step 3 of 3: imidazolonepropionase (EC 3.5.2.7). Genes: hutI (DC432_14135, A0A2T7W2C0), hutI (MTE01_27350, A0A4Y3QRW2)
  4-imidazolone-5-propanoate + H2O = N-formimidoyl-L-glutamate [RHEA:23660]
